Ascorbate and aldarate metabolism - Pseudomonas canadensis
KEGG pathway pcaa00053
Organism: Pseudomonas canadensis (Prokaryotes > Bacteria > other Gammaproteobacteria > Pseudomonas)
Derived from the reference map by orthology, which does not show that the pathway is active here.
Class: Metabolism > Carbohydrate metabolism

[Reactions]
* UDP-glucose => UDP-glucuronate. UDP-glucose + H2O + 2 NAD+ <=> UDP-glucuronate + 2 NADH + 2 H+ (R00286, EC 1.1.1.22). Catalysed by UDPglucose 6-dehydrogenase: V6L78_18770.
* L-Galactose => L-Galactono-1,4-lactone. L-Galactose + NAD+ <=> L-Galactono-1,4-lactone + NADH + H+ (R07675, EC 1.1.1.122). Catalysed by D-threo-aldose 1-dehydrogenase: V6L78_21740.
* D-Glucarate <=> 5-Dehydro-4-deoxy-D-glucarate. D-Glucarate <=> 5-Dehydro-4-deoxy-D-glucarate + H2O (R02752, EC 4.2.1.40). Catalysed by glucarate dehydratase: gudD (V6L78_13595).
* 5-Dehydro-4-deoxy-D-glucarate <=> 2,5-Dioxopentanoate. 5-Dehydro-4-deoxy-D-glucarate <=> 2,5-Dioxopentanoate + H2O + CO2 (R02279, EC 4.2.1.41). Catalysed by 5-dehydro-4-deoxyglucarate dehydratase: kdgD (V6L78_30315).
* 2,5-Dioxopentanoate <=> 2-Oxoglutarate. 2,5-Dioxopentanoate + NADP+ + H2O <=> 2-Oxoglutarate + NADPH + H+ (R00264, EC 1.2.1.26). Catalysed by 2,5-dioxopentanoate dehydrogenase: V6L78_18185, V6L78_22610.
* D-Glucarate <=> 2-Dehydro-3-deoxy-D-glucarate. D-Glucarate <=> 2-Dehydro-3-deoxy-D-glucarate + H2O (R08056, EC 4.2.1.40). Catalysed by glucarate dehydratase: gudD.
* D-Galacturonate => D-Galactaro-1,5-lactone. D-Galacturonate + NAD+ <=> D-Galactaro-1,5-lactone + NADH + H+ (R10841, EC 1.1.1.203). Catalysed by uronate dehydrogenase: V6L78_10385, V6L78_14935.
* L-Arabinonate <=> 2-Dehydro-3-deoxy-L-arabinonate. L-Arabinonate <=> 2-Dehydro-3-deoxy-L-arabinonate + H2O (R02522, EC 4.2.1.25). Catalysed by L-arabonate dehydrase: V6L78_22625.
* D-Galactarate <=> 5-Dehydro-4-deoxy-D-glucarate. D-Galactarate <=> 5-Dehydro-4-deoxy-D-glucarate + H2O (R05608, EC 4.2.1.42). Catalysed by galactarate dehydratase: garD (V6L78_30300).
